Pentose phosphate pathway in Candida dubliniensis CD36

Class: Carbohydrate degradation. Proteins placed by automatic annotation (unreviewed entries).

Sub-pathway: D-ribose 5-phosphate from D-ribulose 5-phosphate (non-oxidative stage)
Step 1 of 1: ribose-5-phosphate isomerase (EC 5.3.1.6). Genes: Cd36_81400 (B9WDB8)
  aldehydo-D-ribose 5-phosphate = D-ribulose 5-phosphate [RHEA:14657]

Sub-pathway: D-glyceraldehyde 3-phosphate and beta-D-fructose 6-phosphate from D-ribose 5-phosphate and D-xylulose 5-phosphate (non-oxidative stage)
Step 2 of 3: transaldolase (EC 2.2.1.2). Genes: Cd36_28930 (B9WLH2)
  D-sedoheptulose 7-phosphate + D-glyceraldehyde 3-phosphate = D-erythrose 4-phosphate + beta-D-fructose 6-phosphate [RHEA:17053]

Sub-pathway: D-ribulose 5-phosphate from D-glucose 6-phosphate (oxidative stage)
Step 1 of 3: glucose-6-phosphate dehydrogenase (NADP(+)) (EC 1.1.1.49); glucose-6-phosphate dehydrogenase [NAD(P)(+)] (EC 1.1.1.363). Genes: Cd36_08460 (B9W8S1)
  D-glucose 6-phosphate + NADP(+) = 6-phospho-D-glucono-1,5-lactone + NADPH + H(+) [RHEA:15841]
Step 3 of 3: phosphogluconate dehydrogenase (NADP(+)-dependent, decarboxylating) (EC 1.1.1.44). Genes: Cd36_12850 (B9WA04)
  6-phospho-D-gluconate + NADP(+) = D-ribulose 5-phosphate + CO2 + NADPH [RHEA:10116]

Sub-pathway: D-xylulose 5-phosphate from D-ribulose 5-phosphate (non-oxidative stage)
Step 1 of 1: ribulose-phosphate 3-epimerase (EC 5.1.3.1). Genes: Cd36_70360 (B9WJP1)
  D-ribulose 5-phosphate = D-xylulose 5-phosphate [RHEA:13677]
